L-threonine degradation via propanoate pathway in Anaerococcus vaginalis ATCC 51170

Class: Amino-acid degradation. Proteins placed by automatic annotation (unreviewed entries).

Sub-pathway: propanoate from L-threonine
Step 1 of 4: threonine ammonia-lyase (EC 4.3.1.19). Genes: ilvA (HMPREF0078_1395, C7HVZ7)
  L-threonine = 2-oxobutanoate + NH4(+) [RHEA:22108]
